Pathway: Other types of O-glycan biosynthesis - Saccharomyces paradoxus
KEGG pathway spao00514
Organism: Saccharomyces paradoxus (Eukaryotes > Fungi > Ascomycetes > Saccharomycetes)
The steps and any description are KEGG's general ones. This genome's genes are matched to them by orthology.
Class: Metabolism > Glycan biosynthesis and metabolism

O-linked glycosylation is the attachment of monosaccharides to the hydroxyl groups of amino acids, mostly serine and threonine, and is found in eukaryotes, archaea and bacteria. O-glycans exhibit diverse types of modifications where the innermost monosaccharide is N-acetylgalactosamine (map00512), mannose in mammals (map00515), and others (this map) including N-acetylglucosamine, fucose, glucose, galactose, mannose in yeast and arabinose in plants.

Reactions
Dolichyl phosphate D-mannose + [Protein]-L-serine <=> Dolichyl phosphate + G13027 (R07620, EC 2.4.1.109). Catalysed by dolichyl-phosphate-mannose-protein mannosyltransferase: SPAR_A00420, SPAR_D01410, SPAR_D01420, SPAR_D04980, SPAR_G04120, SPAR_J03200, SPAR_O04290.
GDP-D-mannose + G13027 <=> GDP + G10737 (R09300, EC 2.4.1.-). Catalysed by alpha 1,2-mannosyltransferase: SPAR_B03050, SPAR_D06610, SPAR_O02340.
GDP-D-mannose + G10737 <=> GDP + G10842 (R09301, EC 2.4.1.-). Catalysed by alpha 1,2-mannosyltransferase: SPAR_B03050, SPAR_D06610, SPAR_O02340.
GDP-D-mannose + G10842 <=> GDP + G10843 (R09302). Catalysed by alpha 1,3-mannosyltransferase: SPAR_E00700, SPAR_N03610; alpha 1,3-mannosyltransferase: SPAR_G00040; alpha 1,3-mannosyltransferase: SPAR_I01430.
GDP-D-mannose + G10843 <=> GDP + G11055 (R09303, EC 2.4.1.-). Catalysed by alpha 1,3-mannosyltransferase: SPAR_E00700, SPAR_N03610; alpha 1,3-mannosyltransferase: SPAR_G00040; alpha 1,3-mannosyltransferase: SPAR_I01430.
